Organism: Cellulomonas cellasea DSM 20118. Proteins placed by automatic annotation (unreviewed entries).

Sub-pathway: dUMP from dCTP
Step 1 of 1: dCTP deaminase (dUMP-forming) (EC 3.5.4.30). Genes: dcd (Q760_13660, A0A0A0BA40)
  dCTP + 2 H2O = dUMP + NH4(+) + diphosphate [RHEA:19205]

Sub-pathway: dUMP from dCTP (dUTP route)
Step 2 of 2: dUTP diphosphatase (EC 3.6.1.23). Genes: dut (Q760_11545, A0A0A0B937)
  dUTP + H2O = dUMP + diphosphate + H(+) [RHEA:10248]

Pathway: dUMP biosynthesis (pyrimidine metabolism) in Cellulomonas cellasea DSM 20118.
